5,6,7,8-tetrahydromethanopterin biosynthesis in Haloferax sulfurifontis ATCC BAA-897

Class: Cofactor biosynthesis. Proteins placed by automatic annotation (unreviewed entries).

Member: GTP cyclohydrolase IV (EC 3.5.4.39). Genes: mptA (C441_07305, M0ICQ1)
  GTP + H2O = 7,8-dihydroneopterin 2',3'-cyclic phosphate + formate + diphosphate + H(+) [RHEA:25860]
Member: beta-ribofuranosylphenol 5'-phosphate synthase (EC 2.4.2.54). Genes: C441_12025 (M0I4X7)
  5-phospho-alpha-D-ribose 1-diphosphate + 4-hydroxybenzoate + H(+) = 4-(beta-D-ribofuranosyl)phenol 5'-phosphate + CO2 + diphosphate [RHEA:48556]
